Fructose and mannose metabolism - Planococcus liqunii
KEGG pathway pliq00051
Organism: Planococcus liqunii (Prokaryotes > Bacteria > Bacilli > Planococcus)
Derived from the reference map by orthology, which does not show that the pathway is active here.
Only part of this genome's gene assignments is listed here.
Class: Metabolism > Carbohydrate metabolism

## Reactions
* D-Fructose => D-Fructose 6-phosphate. ATP + D-Fructose <=> ADP + D-Fructose 6-phosphate (R00760, EC 2.7.1.4). Catalysed by fructokinase: QWY22_11185, QWY22_17005.
* D-Fructose 6-phosphate => D-Fructose 1,6-bisphosphate. ATP + D-Fructose 6-phosphate <=> ADP + D-Fructose 1,6-bisphosphate (R00756, EC 2.7.1.11). Catalysed by 6-phosphofructokinase 1: pfkA (QWY22_07320).
* D-Fructose 1,6-bisphosphate => D-Fructose 6-phosphate. D-Fructose 1,6-bisphosphate + H2O <=> D-Fructose 6-phosphate + Orthophosphate (R00762, EC 3.1.3.11). Catalysed by fructose-1,6-bisphosphatase II: glpX (QWY22_15600); fructose-1,6-bisphosphatase III: QWY22_09515.
* D-Fructose 1,6-bisphosphate <=> D-Glyceraldehyde 3-phosphate. D-Fructose 1,6-bisphosphate <=> Glycerone phosphate + D-Glyceraldehyde 3-phosphate (R01068, EC 4.1.2.13). Catalysed by fructose-bisphosphate aldolase, class I: QWY22_04440; fructose-bisphosphate aldolase, class II: QWY22_15615.
* D-Glyceraldehyde 3-phosphate <=> Glycerone phosphate (R01015, EC 5.3.1.1). Catalysed by triosephosphate isomerase (TIM): tpiA (QWY22_06145).
* D-Fructose 1-phosphate <=> Glycerone phosphate + D-Glyceraldehyde (R02568, EC 4.1.2.13). Catalysed by fructose-bisphosphate aldolase, class I: QWY22_04440; fructose-bisphosphate aldolase, class II: QWY22_15615.
* D-Fructose 1-phosphate => D-Fructose 1,6-bisphosphate. ATP + D-Fructose 1-phosphate <=> ADP + D-Fructose 1,6-bisphosphate (R13203, EC 2.7.1.56). Catalysed by 1-phosphofructokinase: pfkB (QWY22_10040).
* D-Fructose => D-Fructose 1-phosphate. Protein N(pi)-phospho-L-histidine + D-Fructose <=> Protein histidine + D-Fructose 1-phosphate (R03232, EC 2.7.1.202). Catalysed by fructose PTS system EIIBC or EIIC component: QWY22_10035.
* alpha-D-Glucose <=> D-Fructose (R00878, EC 5.3.1.5). Catalysed by xylose isomerase: xylA (QWY22_03140).
* D-Sorbitol => Sorbitol 6-phosphate. Protein N(pi)-phospho-L-histidine + D-Sorbitol <=> Protein histidine + Sorbitol 6-phosphate (R05820, EC 2.7.1.198). Catalysed by glucitol/sorbitol PTS system EIIA component: QWY22_12205; glucitol/sorbitol PTS system EIIB component: QWY22_12210.
* D-Allose 6-phosphate <=> D-Allulose 6-phosphate (R09030, EC 5.3.1.6). Catalysed by ribose 5-phosphate isomerase B: rpiB (QWY22_15560).
* L-Fucose => L-Fucono-1,5-lactone. L-Fucose + NAD+ <=> L-Fucono-1,5-lactone + NADH + H+ (R08926, EC 1.1.1.122). Catalysed by D-threo-aldose 1-dehydrogenase: QWY22_03840.
* D-Mannitol 1-phosphate <=> D-Fructose 6-phosphate. D-Mannitol 1-phosphate + NAD+ <=> D-Fructose 6-phosphate + NADH + H+ (R00758, EC 1.1.1.17). Catalysed by mannitol-1-phosphate 5-dehydrogenase: QWY22_04120, QWY22_10230.
* Mannitol => D-Mannitol 1-phosphate. Protein N(pi)-phospho-L-histidine + Mannitol <=> Protein histidine + D-Mannitol 1-phosphate (R02704, EC 2.7.1.197). Catalysed by mannitol PTS system EIIA component: QWY22_10235; mannitol PTS system EIICBA or EIICB component: QWY22_04110, QWY22_10240.
